# Ptch2
Organism: Rattus norvegicus (translated from human by orthology)
Evidence: text mining, prediction, high-throughput screens or automatic expansion of pathway diagrams; not curated as such by hand
Identifier: M0RA51

Text-mined or predicted regulation:
Transcription factors without a cited paper, each regulates transcription of Ptch2: A0A8I5ZMQ8, A6IHU9, Egr1, Esr1, Fos, Gata2, Hnf4a, Zfp263 [PAZAR, DoRothEA confidence D]